Pathway: Sesquiterpenoid and triterpenoid biosynthesis - Skermanella mucosa
KEGG pathway smuc00909
Organism: Skermanella mucosa (Prokaryotes > Bacteria > Alphaproteobacteria > Skermanella)
The steps and any description are KEGG's general ones. This genome's genes are matched to them by orthology.
Class: Metabolism > Metabolism of terpenoids and polyketides

Reactions
Squalene <=> Diploptene (R07322, EC 5.4.99.17). Catalysed by squalene-hopene/tetraprenyl-beta-curcumene cyclase: shc (JL100_005555).
Squalene => Diplopterol. Squalene + H2O <=> Diplopterol (R07323, EC 4.2.1.129). Catalysed by squalene-hopene/tetraprenyl-beta-curcumene cyclase: shc.
